phenylethanol biosynthesis in Chlorella ohadii
Subsystem of Chlorella Ohadii GEM (fayazsoleymani/c_ohadii_GEM), a genome-scale metabolic model of Chlorella ohadii. It holds 4 reactions and 5 genes.

1. PLP-dependent decarboxylase;phenylacetaldehyde synthase (RXN-8990), EC 4.1.1.109
   oxygen + H2O + H+ + L-phenylalanine -> ammonium + CO2 + hydrogen peroxide + phenylacetaldehyde  (cytoplasm)
   Genes: KAI7846406.1

2. phenylacetaldehyde reductase (RXN-13536)
   NADPH + phenylacetaldehyde + H+ -> 2-phenylethanol + NADP+  (cytoplasm)
   Genes: KAI7838215.1 or KAI7843560.1

3. phenylalanine decarboxylase;aromatic amino acid decarboxylase;L-phenylalanine decarboxylase (PHENYLALANINE-DECARBOXYLASE-RXN), EC 4.1.1.28, 4.1.1.53
   H+ + L-phenylalanine -> CO2 + 2-phenylethylamine  (cytoplasm)
   Genes: KAI7846108.1
   KEGG R00699

4. phenylethylamine oxidase;monoamine oxidase (AMINEPHEN-RXN)
   oxygen + 2-phenylethylamine + H2O -> ammonium + hydrogen peroxide + phenylacetaldehyde  (cytoplasm)
   Genes: KAI7844182.1

Genes: KAI7844182.1, KAI7838215.1, KAI7843560.1, KAI7846406.1, KAI7846108.1